Organism: Zea mays CML103
Source: MaizeGDB_E2P2_CML103 E2P2 pathway table (computationally predicted pathway/genome database)

Steps:
1. geranylgeranyl diphosphate + homogentisate + H+ => diphosphate + 2-methyl-6-geranylgeranyl-1,4-benzoquinol + CO2 (EC 2.5.1.116)
   enzyme: homogentisate geranylgeranyltransferase, encoded by Zm00021ab105530, Zm00021ab388650, Zm00021ab392940
2. 2-methyl-6-geranylgeranyl-1,4-benzoquinol => δ-tocotrienol (EC 5.5.1.24)
   enzyme: tocopherol cyclase, encoded by Zm00021ab240330
3. S-adenosyl-L-methionine + δ-tocotrienol => S-adenosyl-L-homocysteine + β-tocotrienol + H+ (EC 2.1.1.95)
   enzyme: tocopherol C-methyltransferase, encoded by Zm00021ab139910, Zm00021ab255440, Zm00021ab398300
4. S-adenosyl-L-methionine + 2-methyl-6-geranylgeranyl-1,4-benzoquinol => S-adenosyl-L-homocysteine + 2,3-dimethyl-6-geranylgeranyl-1,4-benzoquinol + H+ (EC 2.1.1.295)
   enzyme: 2-methyl-6-phytyl-1,4-hydroquinone methyltransferase, encoded by Zm00021ab032170
   follows step 1
5. 2,3-dimethyl-6-geranylgeranyl-1,4-benzoquinol => γ-tocotrienol (EC 5.5.1.24)
   no enzyme is linked to this step in the database
6. S-adenosyl-L-methionine + γ-tocotrienol => S-adenosyl-L-homocysteine + α-tocotrienol + H+ (EC 2.1.1.95)
   no enzyme is linked to this step in the database

Genes (8): Zm00021ab105530, Zm00021ab388650, Zm00021ab392940, Zm00021ab240330, Zm00021ab139910, Zm00021ab255440, Zm00021ab398300, Zm00021ab032170

Pathway name: vitamin E biosynthesis (tocotrienols)

Identifier: PWY-7436
Synonyms: tocotrienol biosynthesis
Pathway class: Quinol and Quinone Biosynthesis; Vitamin Biosynthesis
Linked pathways: geranylgeranyl diphosphate -> geranylgeranyl diphosphate biosynthesis; homogentisate -> L-phenylalanine biosynthesis III (cytosolic, plants) -> 4-hydroxyphenylpyruvate biosynthesis
Evidence in the reference record: experimental
References: PMID 8827691, 23733887, 12897790, 8464850, 21223386, 22763462, 18810749, 17110122, 526275

Summary (from the reference record of this pathway):
The term vitamin E (tocochromenols) is a collective term for the eight forms of tocotrienols and tocopherols, each existing as α, β, γ, and δ species. Structurally tocotrienols and tocopherols differ only in the degree of unsaturation of their side-chain. The tocotrienol chain comprises three trans-double bonds, whereas the tocopherol chain is fully saturated. In addition, the α, β, γ, and δ species of both compound groups vary in the methylation pattern of the chromanol ring [PMID 12897790]. The tocotrienols are mostly found in monocots and a few dicots [PMID 17110122] whereas tocopherols are wider spread in the plant kingdom and dominate in the dicots [PMID 8827691]. Tocotrienols are known as potent antioxidant and because of that have been appreciated for their nutritive value in human food and animal fodder [PMID 8464850]. Moreover, health-promoting assets of tocotrienols such as anticancer properties [PMID 22095072] made this compound group commercially interesting as nutraceuticals. The biosynthetic pathway of tocotrienols (this pathway) only differs in one step from the biosynthesis of tocopherols (see vitamin E biosynthesis (tocopherols)). The first committed step of the pathway catalyzed by the homogentisate geranylgeranyl transferase (HGGT) is characterized by the high acceptance of geranylgeranyl diphosphate over the similar phytyl diphosphate which leads the way into tocopherol biosynthesis [PMID 12897790, 21223386]. All other enzymes after this step, i.e. tocopherol cyclases [PMID 18810749, 23733887] and tocopherol methyltransferases [PMID 22763462] can work with either one of the precursors and produce either tocotrienols, tocopherols or a mixture of both. This could also be demonstrated by introducing barley HGGT to species which do not produce tocotrienols, e.g. Arabidopsis, corn and tobacco. As a result of the transformation the transgenic plants produced predominantly tocotrienols and enhanced the overall production of vitamin E in those species [PMID 12897790, 21223386, 18810749, 526275].
